UDP-N-acetyl-alpha-D-glucosamine biosynthesis in Propionimicrobium lymphophilum ACS-093-V-SCH5

Class: Nucleotide-sugar biosynthesis. Proteins placed by automatic annotation (unreviewed entries).

Sub-pathway: UDP-N-acetyl-alpha-D-glucosamine from N-acetyl-alpha-D-glucosamine 1-phosphate
Step 1 of 1: UDP-N-acetylglucosamine diphosphorylase (EC 2.7.7.23); glucosamine-1-phosphate N-acetyltransferase (EC 2.3.1.157). Genes: glmU (HMPREF9306_00788, S2W4R9)
  N-acetyl-alpha-D-glucosamine 1-phosphate + UTP + H(+) = UDP-N-acetyl-alpha-D-glucosamine + diphosphate [RHEA:13509]
  alpha-D-glucosamine 1-phosphate + acetyl-CoA = N-acetyl-alpha-D-glucosamine 1-phosphate + CoA + H(+) [RHEA:13725]
